Sulfur metabolism - Paraburkholderia bonniea
KEGG pathway pbon00920
Organism: Paraburkholderia bonniea (Prokaryotes > Bacteria > Betaproteobacteria > Paraburkholderia)
Derived from the reference map by orthology, which does not show that the pathway is active here.
Class: Metabolism > Energy metabolism

Sulfur is an essential element for life and the metabolism of organic sulfur compounds plays an important role in the global sulfur cycle. Sulfur occurs in various oxidation states ranging from +6 in sulfate to -2 in sulfide (H2S). Sulfate reduction can occur in both an energy consuming assimilatory pathway and an energy producing dissimilatory pathway. The assimilatory pathway, which is found in a wide range of organisms, produces reduced sulfur compounds for the biosynthesis of S-containing amino acids and does not lead to direct excretion of sulfide. In the dissimilatory pathway, which is restricted to obligatory anaerobic bacterial and archaeal lineages, sulfate (or sulfur) is the terminal electron acceptor of the respiratory chain producing large quantities of inorganic sulfide. Both pathways start from the activation of sulfate by reaction with ATP to form adenylyl sulfate (APS). In the assimilatory pathway APS is converted to 3'-phosphoadenylyl sulfate (PAPS) and then reduced to sulfite, and sulfite is further reduced to sulfide by the assimilatory sulfite reductase. In the dissimilatory pathway APS is directly reduced to sulfite, and sulfite is further reduced to sulfide by the dissimilatory sulfite reductase. The capacity for oxidation of sulfur is quite widespread among bacteria and archaea, comprising phototrophs and chemolithoautotrophs. The SOX (sulfur-oxidation) system is a well-known sulfur oxidation pathway and is found in both photosynthetic and non-photosynthetic sulfur-oxidizing bacteria. Green sulfur bacteria and purple sulfur bacteria carry out anoxygenic photosynthesis with reduced sulfur compounds such as sulfide and elemental sulfur, as well as thiosulfate (in some species with the SOX system), as the electron donor for photoautotrophic growth. In some chemolithoautotrophic sulfur oxidizers (such as Thiobacillus denitrificans), it has been suggested that dissimilatory sulfur reduction enzymes operate in the reverse direction, forming a sulfur oxidation pathway from sulfite to APS and then to sulfate.

Reactions
* Sulfate <=> Adenylyl sulfate. ATP + Sulfate <=> Diphosphate + Adenylyl sulfate (R00529, EC 2.7.7.4). Catalysed by sulfate adenylyltransferase subunit 1: QS306_10630; sulfate adenylyltransferase subunit 2: cysD (QS306_10635).
* 3'-Phosphoadenylyl sulfate => Sulfite. Thioredoxin + 3'-Phosphoadenylyl sulfate <=> Thioredoxin disulfide + Sulfite + Adenosine 3',5'-bisphosphate (R02021, EC 1.8.4.8). Catalysed by phosphoadenosine phosphosulfate reductase: QS306_10640.
* Sulfite <=> Hydrogen sulfide. Hydrogen sulfide + 3 NADP+ + 3 H2O <=> Sulfite + 3 NADPH + 3 H+ (R00858, EC 1.8.1.2). Catalysed by sulfite reductase (NADPH) hemoprotein beta-component: QS306_10650.
* 3-(Methylthio)propanoyl-CoA => 3-(Methylthio)acryloyl-CoA. 3-(Methylthio)propanoyl-CoA + Acceptor <=> 3-(Methylthio)acryloyl-CoA + Reduced acceptor (R11130, EC 1.3.99.41). Catalysed by 3-(methylsulfanyl)propanoyl-CoA dehydrogenase: QS306_03290, QS306_04995.
* L-Serine => O-Acetyl-L-serine. L-Serine + Acetyl-CoA <=> O-Acetyl-L-serine + CoA (R00586, EC 2.3.1.30). Catalysed by serine O-acetyltransferase: QS306_13175, QS306_14100.
* O-Succinyl-L-homoserine + Hydrogen sulfide => Succinate + L-Homocysteine. O-Succinyl-L-homoserine + Hydrogen sulfide <=> L-Homocysteine + Succinate (R01288, EC 2.5.1.-). Catalysed by O-succinylhomoserine sulfhydrylase: QS306_16765.
* Sulfite => Sulfate. Sulfite + Quinone + H2O <=> Sulfate + Hydroquinone (R11487, EC 1.8.5.6). Catalysed by sulfite dehydrogenase (quinone) subunit SoeA: QS306_01815; sulfite dehydrogenase (quinone) subunit SoeB: QS306_01810; sulfite dehydrogenase (quinone) subunit SoeC: QS306_01805.
* Thiosulfate => Sulfite. Thiosulfate + Cyanide ion <=> Sulfite + Thiocyanate (R01931, EC 2.8.1.1). Catalysed by thiosulfate/3-mercaptopyruvate sulfurtransferase: QS306_09580.
* L-Homoserine => O-Succinyl-L-homoserine. Succinyl-CoA + L-Homoserine <=> CoA + O-Succinyl-L-homoserine (R01777, EC 2.3.1.46). Catalysed by homoserine O-acetyltransferase/O-succinyltransferase: QS306_00205.

Other genes on the map
* QS306_00920: sulfate ABC transporter substrate-binding protein [K02048]
* QS306_07175: sulfate ABC transporter substrate-binding protein [K23163]
* cysT (QS306_07180): sulfate ABC transporter permease subunit CysT [K02046]
* cysW (QS306_07185): sulfate ABC transporter permease subunit CysW [K02047]
* QS306_07190: sulfate ABC transporter ATP-binding protein [K02045; EC 7.3.2.3]
* QS306_07460: ABC transporter substrate-binding protein [K15553]
* QS306_07470: ABC transporter permease [K15554]
* QS306_07465: ABC transporter ATP-binding protein [K15555; EC 7.6.2.14]
